EMBL GEMs Tolypothrix bouteillei VB521301: Alanine and Aspartate Metabolism
Organism: Tolypothrix bouteillei VB521301
7 reactions and 14 genes.
The model file names no subsystems; reactions are grouped by the subsystem or pathway that their identifiers have in BiGG, VMH, KEGG or MetaCyc, so a group may be only a fragment of its pathway.

1. Alanine racemase (ALAR), EC 5.1.1.1
   L-Alanine <=> D-Alanine  (cytosol)
   Genes: WP_038108408.1

2. L-alanine transaminase (ALATA_L), EC 2.6.1.2
   2-Oxoglutarate + L-Alanine <=> L-Glutamate + Pyruvate  (cytosol)
   Genes: WP_038090737.1

3. Aspartate transaminase (ASPTA), EC 2.6.1.1
   2-Oxoglutarate + L-Aspartate <=> L-Glutamate + Oxaloacetate  (cytosol)
   Genes: WP_038073263.1 or WP_038076837.1 or WP_038086090.1 or WP_038090737.1 or WP_050045457.1

4. Aspartate semialdehyde dehydrogenase  irreversible (ASADi), EC 1.2.1.11
   4-Phospho-L-aspartate + H+ + Nicotinamide adenine dinucleotide phosphate - reduced => L-Aspartate 4-semialdehyde + Nicotinamide adenine dinucleotide phosphate + Phosphate  (cytosol)
   Genes: WP_038086299.1

5. L-asparaginase (ASNN), EC 3.5.1.38
   L-Asparagine + H2O => L-Aspartate + Ammonium  (cytosol)
   Genes: WP_038080091.1 or WP_038082917.1

6. Asparagine synthase (glutamine-hydrolysing) (ASNS1), EC 6.3.5.4
   L-Aspartate + ATP + L-Glutamine + H2O => AMP + L-Asparagine + L-Glutamate + H+ + Diphosphate  (cytosol)
   Genes: WP_038085777.1 or WP_038092570.1 or WP_050046260.1 or WP_072040721.1

7. L-aspartase (ASPT), EC 4.3.1.1
   L-Aspartate => Fumarate + Ammonium  (cytosol)
   Genes: WP_038078578.1

Genes: WP_038108408.1, WP_038090737.1, WP_038086299.1, WP_038080091.1, WP_038082917.1, WP_038085777.1, WP_038092570.1, WP_050046260.1, WP_072040721.1, WP_038078578.1, WP_038073263.1, WP_038076837.1, WP_038086090.1, WP_050045457.1